One subsystem of 2094119.3 (emmamglass/ProbioticsAndWomensHealth), a genome-scale metabolic model of Mycobacterium basiliense: 23 reactions and 39 genes.
The model file names no subsystems; reactions are grouped by the subsystem or pathway that their identifiers have in BiGG, VMH, KEGG or MetaCyc, so a group may be only a fragment of its pathway.
Gene identifiers with a prefix, such as mmae:MMARE11_18560, appear to be sequence matches in KEGG and can belong to other species.

1. L-Alanine:NAD+ oxidoreductase (deaminating), EC 1.4.1.1
   H2O + NAD + L-Alanine <=> NADH + NH3 + Pyruvate + H+  (cytosol)
   Genes: mmae:MMARE11_18560

2. ALT, EC 2.6.1.2
   2-Oxoglutarate + L-Alanine <=> Pyruvate + L-Glutamate  (cytosol)
   Genes: mmae:MMARE11_05680

3. Glutamate-Ammonia Ligase, EC 6.3.1.2
   ATP + NH3 + L-Glutamate => ADP + Phosphate + L-Glutamine + H+  (cytosol)
   Genes: mmi:MMAR_3294 or mkn:MKAN_03060 or mmi:MMAR_3549 or mhad:B586_11570 or mcx:BN42_40853

4. GOGAT, EC 1.4.1.13
   NADP + 2 L-Glutamate <=> NADPH + 2-Oxoglutarate + L-Glutamine + H+  (cytosol)
   Genes: fpe:Ferpe_2010 or mbd:MEBOL_001967 or mkn:MKAN_14440 or hmr:Hipma_0231 or mul:MUL_5036

5. Glutamate Dehydrogenase 2, EC 1.4.1.3, 1.4.1.4
   H2O + NADP + L-Glutamate <=> NADPH + NH3 + 2-Oxoglutarate + H+  (cytosol)
   Genes: fpe:Ferpe_2010 or mbd:MEBOL_001967 or mkn:MKAN_14440 or hmr:Hipma_0231 or mul:MUL_5036

6. L-Glutamate:NAD+ oxidoreductase (deaminating), EC 1.4.1.2, 1.4.1.3, 1.4.1.4
   H2O + NAD + L-Glutamate <=> NADH + NH3 + 2-Oxoglutarate + H+  (cytosol)
   Genes: mkn:MKAN_05530

7. Gaba Transaminase, EC 2.6.1.19
   2-Oxoglutarate + GABA <=> L-Glutamate + 4-Oxobutanoate  (cytosol)
   Genes: mmi:MMAR_2118 or msm:MSMEG_2487

8. 2-oxoglutarate-glutamate aminotransferase, EC 2.6.1.1
   2-Oxoglutarate + L-Aspartate <=> L-Glutamate + Oxaloacetate  (cytosol)
   Genes: thef:E1B22_05355

9. Glucosamine--Fructose-6-Phosphate Aminotransferase (Isomerizing), EC 2.6.1.16
   L-Glutamine + D-fructose-6-phosphate <=> L-Glutamate + D-Glucosamine phosphate  (cytosol)
   Genes: mmi:MMAR_1114 or vfl:AL536_18330

10. (S)-1-Pyrroline-5-Carboxylate:Nadp+ Oxidoreductase, EC 1.5.1.12
   2 H2O + NADP + 1-Pyrroline-5-carboxylate <=> NADPH + L-Glutamate + H+  (cytosol)
   Genes: mkn:MKAN_07200 or stan:STA3757_27680

11. 1-Pyrroline-5-Carboxylate Dehydrogenase, EC 1.5.1.12
   2 H2O + NAD + 1-Pyrroline-5-carboxylate <=> NADH + L-Glutamate + H+  (cytosol)
   Genes: mkn:MKAN_07200 or stan:STA3757_27680

12. GLUDC, EC 4.1.1.15
   L-Glutamate + H+ => CO2 + GABA  (cytosol)
   Genes: mmi:MMAR_1118

13. 2-Oxosuccinamate amidohydrolase, EC 3.5.1.-, 3.5.1.3
   2-Oxosuccinamate + H2O <=> NH3 + Oxaloacetate  (cytosol)
   Genes: dau:Daud_0560 or hgn:E6W36_08880

14. Succinate-Semialdehyde Dehydrogenase (Nad(P)+), EC 1.2.1.16, 1.2.1.79
   4-Oxobutanoate + H2O + NADP <=> NADPH + Succinate + 2 H+  (cytosol)
   Genes: mmi:MMAR_2571 or mmae:MMARE11_04470 or msm:MSMEG_2488

15. Succinate-semialdehyde dehydrogenase, EC 1.2.1.16, 1.2.1.24
   H2O + NAD + 4-Oxobutanoate <=> NADH + Succinate + 2 H+  (cytosol)
   Genes: mmi:MMAR_2571 or mmae:MMARE11_04470 or msm:MSMEG_2488

16. 2-Oxoglutaramate amidohydrolase, EC 3.5.1.-, 3.5.1.111, 3.5.1.3
   2-Oxoglutaramate + H2O <=> NH3 + 2-Oxoglutarate  (cytosol)
   Genes: dau:Daud_0560 or hgn:E6W36_08880

17. GLUN, EC 3.5.1.2, 3.5.1.38, 6.3.5.4
   H2O + L-Glutamine => NH3 + L-Glutamate  (cytosol)
   Genes: fsy:FsymDg_3316 or haxi:HAALTHF_04080n or mli:MULP_02966 or mmi:MMAR_2198

18. AS, EC 6.3.5.4
   H2O + ATP + L-Aspartate + L-Glutamine => PPi + AMP + L-Glutamate + 2 H+ + L-Asparagine  (cytosol)
   Genes: mkn:MKAN_02915

19. ASNN, EC 3.5.1.1, 3.5.1.38
   L-Asparagine + H2O => L-Aspartate + NH3  (cytosol)
   Genes: slau:SLA_1544 or mmae:MMARE11_22820

20. L-ASPARTATE-OXIDASE-RXN, EC 1.4.3.16, 1.4.3.2
   H2O + O2 + L-Aspartate => NH3 + H2O2 + Oxaloacetate  (cytosol)
   Genes: mkn:MKAN_27820

21. ARGSS, EC 6.3.4.5
   ATP + L-Aspartate + Citrulline => PPi + AMP + 2 H+ + L-Argininosuccinate  (cytosol)
   Genes: mmi:MMAR_2468

22. 2-(Nomega-L-arginino)succinate arginine-lyase (fumarate-forming), EC 4.3.2.1
   L-Argininosuccinate <=> L-Arginine + Fumarate  (cytosol)
   Genes: rga:RGR602_PB00322 or cbol:CGC65_22565 or mcx:BN42_21587

23. L-Aspartate ammonia-lyase, EC 3.5.1.38, 4.3.1.1
   L-Aspartate <=> NH3 + Fumarate  (cytosol)
   Genes: ial:IALB_2646

Subsystem: Alanine, aspartate and glutamate metabolism